Serine biosynthesis in Desulfolutivibrio sulfoxidireducens DSM 107105

Genome GCF_013376475.1 (Thermodesulfobacteriota); 3 of 4 orthologous groups present.

- SerA, Phosphoglycerate dehydrogenase (COG0111; EC 1.1.1.95): GD604_RS00930 (WP_176629676.1, 313 aa), GD604_RS03550 (WP_176637044.1, 310 aa), GD604_RS04380 (WP_176630282.1, 394 aa)
  (2R)-3-phosphoglycerate + NAD(+) = 3-phosphooxypyruvate + NADH + H(+)
- SerB, Phosphoserine phosphatase (COG0560; EC 3.1.3.3): GD604_RS13605 (WP_176631964.1, 404 aa)
  (1) O-phospho-L-serine + H2O = L-serine + phosphate. (2) O-phospho-D-serine + H2O = D-serine + phosphate
- GlyA, Glycine/serine hydroxymethyltransferase (COG0112; EC 2.1.2.1): GD604_RS03420 (WP_176637028.1, 412 aa)
  (6R)-5,10-methylene-5,6,7,8-tetrahydrofolate + glycine + H2O = (6S)-5,6,7,8-tetrahydrofolate + L-serine
Not found in this genome: SerC (COG1932)
